# Carbon fixation in photosynthetic organisms - Thermoanaerobacter wiegelii
KEGG pathway twi00710
Organism: Thermoanaerobacter wiegelii (Prokaryotes > Bacteria > Clostridia > Thermoanaerobacter)
The steps and any description are KEGG's general ones. This genome's genes are matched to them by orthology.
Class: Metabolism > Energy metabolism

Reductive pentose phosphate cycle (Calvin cycle) (module M00165, partly present):
(1) CO2 + D-Ribulose 1,5-bisphosphate => 3-Phospho-D-glycerate. Reaction R00024. No gene is listed for this step.
(2) 3-Phospho-D-glycerate => 3-Phospho-D-glyceroyl phosphate. ATP + 3-Phospho-D-glycerate <=> ADP + 3-Phospho-D-glyceroyl phosphate (R01512, EC 2.7.2.3). Catalysed by phosphoglycerate kinase: Thewi_1688.
(3) 3-Phospho-D-glyceroyl phosphate => D-Glyceraldehyde 3-phosphate. D-Glyceraldehyde 3-phosphate + Orthophosphate + NAD+ <=> 3-Phospho-D-glyceroyl phosphate + NADH + H+ (R01061, EC 1.2.1.12). Catalysed by glyceraldehyde 3-phosphate dehydrogenase (phosphorylating): Thewi_1689.
(4) D-Glyceraldehyde 3-phosphate <=> Glycerone phosphate (R01015, EC 5.3.1.1). Catalysed by triosephosphate isomerase (TIM): Thewi_1687.
(5) D-Glyceraldehyde 3-phosphate + Glycerone phosphate => D-Fructose 1,6-bisphosphate. D-Fructose 1,6-bisphosphate <=> Glycerone phosphate + D-Glyceraldehyde 3-phosphate (R01068, EC 4.1.2.13). Catalysed by fructose-bisphosphate aldolase, class II: Thewi_0148, Thewi_1733.
(6) D-Fructose 1,6-bisphosphate => D-Fructose 6-phosphate. Reaction R00762. No gene is listed for this step.
(7) D-Fructose 6-phosphate + D-Glyceraldehyde 3-phosphate <=> D-Erythrose 4-phosphate + D-Xylulose 5-phosphate (R01067, EC 2.2.1.1). Catalysed by transketolase: Thewi_0303, Thewi_0304, Thewi_1737, Thewi_1738, Thewi_2061, Thewi_2062.
(8) D-Erythrose 4-phosphate + Glycerone phosphate => Sedoheptulose 1,7-bisphosphate. Sedoheptulose 1,7-bisphosphate <=> Glycerone phosphate + D-Erythrose 4-phosphate (R01829, EC 4.1.2.13). Catalysed by fructose-bisphosphate aldolase, class II: Thewi_0148, Thewi_1733.
(9) From the product of step 7: D-Erythrose 4-phosphate + D-Fructose 6-phosphate => Sedoheptulose 7-phosphate + D-Glyceraldehyde 3-phosphate. Sedoheptulose 7-phosphate + D-Glyceraldehyde 3-phosphate <=> D-Erythrose 4-phosphate + D-Fructose 6-phosphate (R08575, EC 2.2.1.2). Catalysed by transaldolase: Thewi_1739, Thewi_1870.
(10) From the product of step 8: Sedoheptulose 1,7-bisphosphate => Sedoheptulose 7-phosphate. Reaction R01845. No gene is listed for this step.
(11) Sedoheptulose 7-phosphate + D-Glyceraldehyde 3-phosphate <=> D-Ribose 5-phosphate + D-Xylulose 5-phosphate (R01641, EC 2.2.1.1). Catalysed by transketolase: Thewi_0303, Thewi_0304, Thewi_1737, Thewi_1738, Thewi_2061, Thewi_2062.
(12) D-Ribose 5-phosphate <=> D-Ribulose 5-phosphate (R01056, EC 5.3.1.6). Catalysed by ribose 5-phosphate isomerase B: Thewi_0157, Thewi_1736.
(13) From the product of step 11: D-Xylulose 5-phosphate => D-Ribulose 5-phosphate. D-Ribulose 5-phosphate <=> D-Xylulose 5-phosphate (R01529, EC 5.1.3.1). Catalysed by ribulose-phosphate 3-epimerase: Thewi_1451.
(14) D-Ribulose 5-phosphate => D-Ribulose 1,5-bisphosphate. Reaction R01523. No gene is listed for this step.

Further reactions:
* Pyruvate => Phosphoenolpyruvate. ATP + Pyruvate + Orthophosphate <=> AMP + Phosphoenolpyruvate + Diphosphate (R00206, EC 2.7.9.1). Catalysed by pyruvate, orthophosphate dikinase: Thewi_1066.
* Oxaloacetate => Phosphoenolpyruvate. ATP + Oxaloacetate <=> ADP + Phosphoenolpyruvate + CO2 (R00341, EC 4.1.1.49). Catalysed by phosphoenolpyruvate carboxykinase (ATP): Thewi_1745.
